# Cell wall organisation > hemicellulose > arabinogalactan > biosynthesis > beta-1,3-galactosyltransferase

Organism: Petunia axillaris
Source: MapMan bin assignment (PLAZA 5.0)

Genes assigned to this bin (10):
Peaxi162Scf00007g00828, Peaxi162Scf00027g00048, Peaxi162Scf00047g01821, Peaxi162Scf00069g02135, Peaxi162Scf00078g01132, Peaxi162Scf00129g01539, Peaxi162Scf00235g00317, Peaxi162Scf00288g00815, Peaxi162Scf00660g00046, Peaxi162Scf00662g00015

Identifier: 21.2.5.1.1
Parent bin: Cell wall organisation > hemicellulose > arabinogalactan > biosynthesis
